AGORA2 Methylobacterium radiotolerans JCM 2831: Valine, leucine, and isoleucine metabolism
Organism: Methylobacterium radiotolerans JCM 2831
36 reactions and 41 genes.
Reactions are grouped by the subsystem they have in other AGORA2 strains.

reaction | equation | compartment | EC | gene rule | PMID
3-hydroxyisobutyryl-CoA hydrolase | (S)-3-Hydroxyisobutyryl-CoA + H2O => 3-hydroxy-2-methylpropanoate + CoA + H+ | cytoplasm | 3.1.2.4 | g.1428.peg.3742 or g.1428.peg.3742 | -
3 hydroxyisobutyrate dehydrogenase | 3-hydroxy-2-methylpropanoate + NAD+ => 2-methyl-3-oxopropanoate + H+ + NADH | cytoplasm | 1.1.1.31 | g.1428.peg.3490 or g.1428.peg.2304 or g.1428.peg.4118 or g.1428.peg.2822 or g.1428.peg.1697 or g.1428.peg.731 or g.1428.peg.2349 or g.1428.peg.150 or g.1428.peg.4118 or g.1428.peg.2304 or g.1428.peg.3490 | -
methylmalonate-semialdehyde dehydrogenase | 2-methyl-3-oxopropanoate + CoA + NAD+ => CO2 + NADH + Propanoyl-CoA | cytoplasm | 1.2.1.27 | g.1428.peg.3938 | -
3-methylbutanoyl-CoA:enzyme N6-(dihydrolipoyl)lysine | dihydrolipoamide + Isovaleryl-CoA <=> S-(2-Methylbutanoyl)-dihydrolipoamide + CoA | cytoplasm | 2.3.1.168 | g.1428.peg.4271 | -
(S)-2-methylbutanoyl-CoA:enzyme N6-(dihydrolipoyl)lysine S-(2-methylbutanoyl)transferase | 2-methylbutanoyl-CoA(4-) + dihydrolipoamide <=> S-(2-Methylbutanoyl)-dihydrolipoamide + CoA | cytoplasm | 2.3.1.168 | g.1428.peg.4271 | -
acyl-CoA dehydrogenase (Isobutiryl-CoA) | 2 isobutyryl-CoA(4-) + O2 => 2 2-Methylprop-2-enoyl-CoA + 2 H2O | cytoplasm | 1.3.8.1 | g.1428.peg.4600 or g.1428.peg.2408 or g.1428.peg.2493 or g.1428.peg.3144 or g.1428.peg.2802 | -
2-Methylpropanoyl-coa[c]:(acceptor) 2,3-oxidoreductase | FAD + isobutyryl-CoA(4-) <=> 2-Methylprop-2-enoyl-CoA + FADH2 | cytoplasm | 1.3.8.1, 1.3.8.7, 1.3.99.12 | g.1428.peg.3167 | -
dihydroxy-acid dehydratase (2,3-dihydroxy-3-methylbutanoate) | (R)-2,3-Dihydroxy-3-methylbutanoate => 3-methyl-2-oxobutanoate + H2O | cytoplasm | 4.2.1.9 | 426355.14.2181.peg or 426355.14.2913.peg or 426355.14.2991.peg | -
3-methyl-2-oxobutanoate synthase | 3-Carboxy-3-hydroxy-4-methylpentanoate + CoA + H+ <=> 3-methyl-2-oxobutanoate + Acetyl-CoA + H2O | cytoplasm | 2.3.3.13, 4.1.3.12 | 426355.14.2731.peg | -
Valine Transaminase | 2-Oxoglutarate + L-valine <=> 3-methyl-2-oxobutanoate + L-glutamate | cytoplasm | 2.6.1.42, 2.6.1.6 | 426355.14.5652_18.peg | -
Valine-pyruvate aminotransferase, reversible | Pyruvate + L-valine <=> 3-methyl-2-oxobutanoate + L-alanine | cytoplasm | 2.6.1.66 | 426355.14.2767.peg | -
Isoleucine Transaminase | 2-Oxoglutarate + L-isoleucine <=> 3-methyl-2-oxopentanoate + L-glutamate | cytoplasm | 2.6.1.42 | 426355.14.5652_18.peg | -
2-oxoisovalerate dehydrogenase (acylating; 3-methyl-2-oxopentanoate) | 3-methyl-2-oxopentanoate + CoA + NAD+ => 2-methylbutanoyl-CoA(4-) + CO2 + NADH | cytoplasm | 1.2.1.25 | - | -
(S)-2-methylbutanoyl-coa[c]:acceptor 2,3-oxidoreductase | 2-methylbutanoyl-CoA(4-) + FAD <=> 2-methylcrotonoyl-CoA(4-) + FADH2 | cytoplasm | 1.3.8.1, 1.3.8.7, 1.3.99.12 | g.1428.peg.3167 | -
(S)-2-methylbutanoyl-CoA:oxygen 2,3-oxidoreductase | 2 2-methylbutanoyl-CoA(4-) + O2 => 2 2-methylcrotonoyl-CoA(4-) + 2 H2O | cytoplasm | 1.3.8.1 | g.1428.peg.2802 or g.1428.peg.3144 or g.1428.peg.2408 or g.1428.peg.4600 or g.1428.peg.2493 | -
Leucine Transaminase | 2-Oxoglutarate + L-leucine <=> 4-methyl-2-oxopentanoate + L-glutamate | cytoplasm | 2.6.1.42, 2.6.1.6, 2.6.1.67 | 426355.14.5652_18.peg | -
2-methylpropanoyl-coa[c]:enzyme N6-(dihydrolipoyl)lysine | dihydrolipoamide + isobutyryl-CoA(4-) <=> S-(2-Methylpropanoyl)-dihydrolipoamide + CoA | cytoplasm | 2.3.1.168 | g.1428.peg.4271 | -
(2R,3S)-3-methylmalate:NAD+ oxidoreductase | D-erythro-3-Methylmalate + NAD+ => 2-Oxobutanoate + CO2 + NADH | cytoplasm | - | 426355.14.2734.peg | -
(S)-2-Aceto-2-hydroxybutanoate pyruvate-lyase (carboxylating) | 2-Oxobutanoate + Hydroxy ethyl Thiamin diphosphate <=> (S)-2-Aceto-2-hydroxybutanoate + Thiamine diphosphate | cytoplasm | 2.2.1.6 | 426355.14.5377_6.peg or 426355.14.5378_7.peg | -
(S)-2-Aceto-2-hydroxybutanoate isomerase | (S)-2-Aceto-2-hydroxybutanoate <=> (R)-3-Hydroxy-3-methyl-2-oxopentanoate | cytoplasm | 1.1.1.86, 5.4.99.3 | g.1428.peg.4970 or g.1428.peg.4970 | -
(R)-2,3-Dihydroxy-3-methylpentanoate:NADP+ oxidoreductase | (R)-2,3-Dihydroxy-3-methylpentanoate + NADP+ <=> (R)-3-Hydroxy-3-methyl-2-oxopentanoate + H+ + NADPH | cytoplasm | 1.1.1.86 | g.1428.peg.4970 or g.1428.peg.4970 | -
ketol-acid reductoisomerase (2-Acetolactate) | (S)-2-Aceto-2-hydroxybutanoate + H+ + NADPH <=> (R)-2,3-Dihydroxy-3-methylpentanoate + NADP+ | cytoplasm | 1.1.1.86 | 426355.14.5381.peg | -
Dihydroxy-acid dehydratase (2,3-dihydroxy-3-methylpentanoate) | (R)-2,3-Dihydroxy-3-methylpentanoate => 3-methyl-2-oxopentanoate + H2O | cytoplasm | 4.2.1.9 | 426355.14.2181.peg or 426355.14.2913.peg or 426355.14.2991.peg | -
pyruvatethiamin diphosphate acetaldehydetransferase | H+ + Pyruvate + Thiamine diphosphate => CO2 + Hydroxy ethyl Thiamin diphosphate | cytoplasm | 2.2.1.6 | 426355.14.peg.5377 or 426355.14.peg.5378 | -
2-Acetolactate pyruvate-lyase (carboxylating) | (S)-2-Acetolactate + Thiamine diphosphate <=> Hydroxy ethyl Thiamin diphosphate + Pyruvate | cytoplasm | 2.2.1.6 | 426355.14.5377_6.peg or 426355.14.5378_7.peg | -
Lipoamide synthase | S-Acetyldihydrolipoamide + Thiamine diphosphate => Hydroxy ethyl Thiamin diphosphate + lipoamide | cytoplasm | 1.2.4.1 | g.1428.peg.5009 or (g.1428.peg.796 and g.1428.peg.959) | -
3-isopropylmalate dehydrogenase (EC 1.1.1.85) | 3-Carboxy-2-hydroxy-4-methylpentanoate + NAD+ <=> 3-Carboxy-4-methyl-2-oxopentanoate + H+ + NADH | cytoplasm | 1.1.1.85 | 426355.14.2734.peg | -
2-Oxo-4-methyl-3-carboxypentanoate decarboxylation | 3-Carboxy-4-methyl-2-oxopentanoate + H+ => 4-methyl-2-oxopentanoate + CO2 | cytoplasm | 1.1.1.85 | - | -
3-isopropylmalate dehydratase | 3-Carboxy-2-hydroxy-4-methylpentanoate <=> 2-Isopropylmaleate + H2O | cytoplasm | 4.2.1.33 | 426355.14.1004_16.peg or 426355.14.800_15.peg | -
2-isopropylmalate hydratase | 2-Isopropylmaleate + H2O <=> 3-Carboxy-3-hydroxy-4-methylpentanoate | cytoplasm | 4.2.1.33 | 426355.14.1004_16.peg or 426355.14.800_15.peg | -
ketol-acid reductoisomerase (2,3-dihydroxy-3-methylbutanoate) | (R)-2,3-Dihydroxy-3-methylbutanoate + NADP+ <=> (S)-2-Acetolactate + H+ + NADPH | cytoplasm | 1.1.1.86 | 426355.14.5381.peg | -
(S)-2-Acetolactate isomerase | (S)-2-Acetolactate <=> 2-Oxo-3-hydroxyisovalerate | cytoplasm | 5.4.99.3, 1.1.1.86 | 426355.14.5381.peg | -
ketol-acid reductoisomerase (2,3-dihydroxy-3-methylbutanoate) | (R)-2,3-Dihydroxy-3-methylbutanoate + NADP+ <=> 2-Oxo-3-hydroxyisovalerate + H+ + NADPH | cytoplasm | 1.1.1.86 | 426355.14.5381.peg | -
2-Methylacetyl-CoA thiolase | 2-methylacetoacetyl-CoA(4-) + CoA => Acetyl-CoA + Propanoyl-CoA | cytoplasm | 2.3.1.16 | g.1428.peg.6305 or g.1428.peg.4 or g.1428.peg.1507 or g.1428.peg.3025 | -
methylmalonate-semialdehyde dehydrogenase (malonic semialdehyde) | CoA + 3-oxopropanoate + NAD+ => Acetyl-CoA + CO2 + NADH | cytoplasm | 1.2.1.27 | g.1428.peg.3938 | -
3-oxoacid CoA-transferase (Succinyl-CoA: acetoacetate) | Acetoacetate + Succinyl-CoA => Acetoacetyl-CoA + Succinate | cytoplasm | 2.8.3.5 | g.1428.peg.4019 or g.1428.peg.4257 | -